UMP biosynthesis via de novo pathway in Arthrobacter yangruifuii

Class: Pyrimidine metabolism. Proteins placed by automatic annotation (unreviewed entries).

Sub-pathway: (S)-dihydroorotate from bicarbonate
Step 1 of 3: carbamoyl-phosphate synthase (glutamine-hydrolyzing) (EC 6.3.5.5); glutaminase (EC 3.5.1.2). Genes: carA (GD627_07545, A0A5N6MR28)
  hydrogencarbonate + L-glutamine + 2 ATP + H2O = carbamoyl phosphate + L-glutamate + 2 ADP + phosphate + 2 H(+) [RHEA:18633]
  L-glutamine + H2O = L-glutamate + NH4(+) [RHEA:15889]
Step 1 of 3: carbamoyl-phosphate synthase (glutamine-hydrolyzing) (EC 6.3.5.5); carbamoyl-phosphate synthase (ammonia) (EC 6.3.4.16). Genes: carB (GD627_07550, A0A5N6MQY9)
  hydrogencarbonate + L-glutamine + 2 ATP + H2O = carbamoyl phosphate + L-glutamate + 2 ADP + phosphate + 2 H(+) [RHEA:18633]
  hydrogencarbonate + NH4(+) + 2 ATP = carbamoyl phosphate + 2 ADP + phosphate + 2 H(+) [RHEA:18029]
Step 2 of 3: aspartate carbamoyltransferase (EC 2.1.3.2). Genes: pyrB (GD627_07530, A0A5N6MQA8)
  carbamoyl phosphate + L-aspartate = N-carbamoyl-L-aspartate + phosphate + H(+) [RHEA:20013]
Step 3 of 3: dihydroorotase (EC 3.5.2.3). Genes: pyrC (GD627_07535, A0A5N6MRD6)
  (S)-dihydroorotate + H2O = N-carbamoyl-L-aspartate + H(+) [RHEA:24296]

Sub-pathway: orotate from (S)-dihydroorotate (quinone route)
Step 1 of 1: dihydroorotate dehydrogenase (quinone) (EC 1.3.5.2). Genes: pyrD (GD627_07790, A0A5N6MRD7)
  (S)-dihydroorotate + a quinone = orotate + a quinol [RHEA:30187]

Sub-pathway: UMP from orotate
Step 1 of 2: orotate phosphoribosyltransferase (EC 2.4.2.10). Genes: pyrE (GD627_00210, A0A5N6MQY5)
  orotidine 5'-phosphate + diphosphate = orotate + 5-phospho-alpha-D-ribose 1-diphosphate [RHEA:10380]
Step 2 of 2: orotidine-5'-phosphate decarboxylase (EC 4.1.1.23). Genes: pyrF (GD627_07555, A0A5N6MTI2)
  orotidine 5'-phosphate + H(+) = UMP + CO2 [RHEA:11596]
